Betaine biosynthesis via choline pathway in Roseicyclus mahoneyensis

Class: Amine and polyamine biosynthesis. Proteins placed by automatic annotation (unreviewed entries).

Sub-pathway: betaine aldehyde from choline (cytochrome c reductase route)
Step 1 of 1: choline dehydrogenase (EC 1.1.99.1). Genes: C7455_104211 (A0A316GJ67)
  choline + A = betaine aldehyde + AH2 [RHEA:17433]

Not placed at a step:
Other members. Genes: betI (C7455_104208, A0A316GHY0)
